Pathway: Homologous recombination - Piscinibacterium candidicorallinum
KEGG pathway pcaz03440
Organism: Piscinibacterium candidicorallinum (Prokaryotes > Bacteria > Betaproteobacteria > Piscinibacterium)
The steps and any description are KEGG's general ones. This genome's genes are matched to them by orthology.
Only part of this genome's gene assignments is listed here.
Class: Genetic Information Processing > Replication and repair

Homologous recombination (HR) is essential for the accurate repair of DNA double-strand breaks (DSBs), potentially lethal lesions. HR takes place in the late S-G2 phase of the cell cycle and involves the generation of a single-stranded region of DNA, followed by strand invasion, formation of a Holliday junction, DNA synthesis using the intact strand as a template, branch migration and resolution. It is investigated that RecA/Rad51 family proteins play a central role. The breast cancer susceptibility protein Brca2 and the RecQ helicase BLM (Bloom syndrome mutated) are tumor suppressors that maintain genome integrity, at least in part, through HR.

Genes:
- pnp (ACMDW7_10745): polyribonucleotide nucleotidyltransferase [K00962; EC 2.7.7.8]
- ruvC (ACMDW7_04650): crossover junction endodeoxyribonuclease RuvC [K01159; EC 3.1.21.10]
- dnaG (ACMDW7_11490): DNA primase [K02316; EC 2.7.7.101]
- polA (ACMDW7_11235): DNA polymerase I [K02335; EC 2.7.7.7]
- dnaE (ACMDW7_13870): DNA polymerase III subunit alpha [K02337; EC 2.7.7.7]
- dnaN (ACMDW7_00010): DNA polymerase III subunit beta [K02338; EC 2.7.7.7]
- holA (ACMDW7_11310): DNA polymerase III subunit delta [K02340; EC 2.7.7.7]
- holB (ACMDW7_08325): DNA polymerase III subunit delta' [K02341; EC 2.7.7.7]
- ACMDW7_08560: PolC-type DNA polymerase III [K02342; EC 2.7.7.7]
- dnaX (ACMDW7_06015): DNA polymerase III subunit gamma/tau [K02343; EC 2.7.7.7]
- priB (ACMDW7_08930): primosomal replication protein N [K02686]
- ssb (ACMDW7_15490): single-strand DNA-binding protein [K03111]
- ruvB (ACMDW7_04620): holliday junction DNA helicase RuvB [K03551; EC 5.6.2.4]
- recA (ACMDW7_12190): recombination protein RecA [K03553]
- recX (ACMDW7_12185): regulatory protein [K03565]
- recD (ACMDW7_04485): exodeoxyribonuclease V alpha subunit [K03581; EC 3.1.11.5]
- recB (ACMDW7_04490): exodeoxyribonuclease V beta subunit [K03582; EC 3.1.11.5]
- recO (ACMDW7_07875): DNA repair protein RecO (recombination protein O) [K03584]
- recN (ACMDW7_06360): DNA repair protein RecN (Recombination protein N) [K03631]
- recQ (ACMDW7_14250): ATP-dependent DNA helicase RecQ [K03654; EC 5.6.2.4]
- recG (ACMDW7_11890): ATP-dependent DNA helicase RecG [K03655; EC 5.6.2.4]
- priA (ACMDW7_16835): primosomal protein N' (replication factor Y) (superfamily II helicase) [K04066; EC 5.6.2.4]
- recJ (ACMDW7_10010): single-stranded-DNA-specific exonuclease [K07462; EC 3.1.-.-]
